mRNA Polyadenylation

Organism: Caenorhabditis elegans
Source: Reactome R-CEL-9770562; GO: co-transcriptional mRNA 3'-end processing, cleavage and polyadenylation pathway (GO:0180010)

Inferred computationally, by protein orthology, from the curated human pathway; names of forms and residue numbers follow that pathway's proteins.

Evidence (PubMed): 22244330, 37013028, 31267064, 20695905, 11287430, 11087630, 27677860, 10669729, 12471261, 19217410, 23306079, 11431479, 25301781, 24243805, 30139799, 27647534, 34998928, 18288197, 32527618

Part of: mRNA 3'-end processing

Steps, following the curated links (steps without a link are placed after those that make their inputs):

1. NUDT21 dimerizes
2 cfim-1 -> NUDT21 homodimer
Location: nucleoplasm
Where:
  NUDT21 homodimer = complex of 2 cfim-1
Evidence (PubMed): 25906188, 24814343, 36816917, 20695905, 17098938, 21295486, 29249356
Followed by: step 2

2. Formation of the CF I complex
2 cfim-2 + NUDT21 homodimer -> CF I
Location: nucleoplasm
Where:
  CF I = complex of 2 cfim-2, NUDT21 homodimer
Evidence (PubMed): 18158581, 14690600, 20695905, 9659921, 23187700, 15937220, 8626397, 21295486
Followed by: step 5

3. Formation of the CSTF complex
2 suf-1 + 2 cpf-1 + 2 cpf-2 -> CSTF hexamer
Location: nucleoplasm
Where:
  CSTF hexamer = complex of 2 CSTF heterotrimer
  CSTF heterotrimer = complex of suf-1, cpf-1, cpf-2
Evidence (PubMed): 17029590, 21080485, 21489638, 26395459, 10669729, 39305233, 28334977, 26700942, 30257008, 19217410, 24957598, 20463354, 29673127, 23948079, 29186539, 25266659, 19887456, 27812195, 19284619, 18077340, 32816001, 23112178, 28180311, 20541591, 16467265, 7935383, 25409906, 25301781, 24149845, 33224017, 12408968, 25460602
Followed by: step 5

4. Formation of the CPSF complex
cpsf-2 + pfs-2 + cpsf-1 + fipp-1 + cpsf-4 + CPSF3:Zn2+ -> CPSF
Location: nucleoplasm
Where:
  CPSF3:Zn2+ = complex of cpsf-3, 2 Zn2+
  CPSF = complex of cpsf-2, pfs-2, cpsf-1, fipp-1, cpsf-4, CPSF3:Zn2+
Evidence (PubMed): 29074584, 10669729, 30737185, 35177537, 15037765, 31810758, 19217410, 17128255, 25301781, 29208711, 31462423, 29274231, 35177536, 14749727
Followed by: step 5

5. Formation of the core cleavage and polyadenylation complex
CSTF hexamer + CPSF + CF I + symk-1 -> Core CPA complex
Location: nucleoplasm
Where:
  Core CPA complex = complex of CSTF hexamer, CPSF, CF I, symk-1
Evidence (PubMed): 31810758, 19217410, 29074584
Followed by: step 6

6. Core CPA complex binds capped pre-mRNA
Spliceosomal A complex (capped, methylated pre-mRNA) + Core CPA complex -> Core CPA complex:Spliceosomal A complex (uncleaved pre-mRNA)
Location: nucleoplasm
Where:
  Spliceosomal A complex (capped, methylated pre-mRNA) = complex of dnj-30, tcer-1, rbm-25, Ghost homologue of CCAR1, DHX9 (rha-1), Ghost homologue of DDX5, prp-40, rbm-5, srrt-1, U1 snRNP, sut-6, U2 snRNP, Ghost homologue of SUGP1, Ghost homologue of RBM39, U2AF, cus-2, Ghost homologue of SRRM2, capped, methylated pre-mRNP:CBC complex, prp-17
  U1 snRNP = complex of rnp-7, snrp-3, Ghost homologue of U1 snRNA, snRNP Sm core complex, rnp-2
  snRNP Sm core complex = complex of snr-6, snr-2 {symmetric dimethyl-L-arginine at 108, symmetric dimethyl-L-arginine at 112}, snr-7, snr-4, snr-5, snr-1 {2 x monomethylated residue}, snr-3
  snr-3: with 2 x monomethylated residue
  U2 snRNP = complex of mog-2, SF3A, ddx-46, rbm-17, Homologues of SNRPB2, Ghost homologue of U2 snRNA, sap-140, tag-65, rnp-6, snRNP Sm core complex, DHX15 (ddx-15), Ghost homologue of SMNDC1, SF3B, phf-5
  SF3A = complex of prp-21, repo-1, prp-9
  Homologues of SNRPB2 = any of rnp-2, rnp-3
  SF3B = complex of sftb-1, sftb-2, sap-49, Ghost homologue of SF3B6, DDX42 (C46F11.4), teg-4, Ghost homologue of SF3B5
  U2AF = complex of uaf-1, uaf-2
  capped, methylated pre-mRNP:CBC complex = complex of capped, methylated pre-mRNA:CBC Complex, Alternative Splicing Factors
  capped, methylated pre-mRNA:CBC Complex = complex of Ghost homologue of pre-mRNA, capped and methylated, RNA Polymerase II holoenzyme complex (hyperphosphorylated):TFIIF complex, Cap Binding Complex (CBC)
  RNA Polymerase II holoenzyme complex (hyperphosphorylated):TFIIF complex = complex of TFIIF, RNA Polymerase II holoenzyme complex (hyperphosphorylated)
  TFIIF = complex of gtf-2f2, gtf-2f1
  RNA Polymerase II holoenzyme complex (hyperphosphorylated) = complex of rpb-8, rpb-11, rpb-6, rpb-7, POLR2L (rpb-10), p-S2,S5(CTD)-POLR2A (ama-1), POLR2B (rpb-2), rpb-12, rpb-5, rpb-3, rpb-4, POLR2I (rpb-9)
  p-S2,S5(CTD)-POLR2A (ama-1): with O-phospho-L-serine at 1843, O-phospho-L-serine at 1847, O-phospho-L-serine at 1850, O-phospho-L-serine at 1857, O-phospho-L-serine at 1861, O-phospho-L-serine at 1864, O-phospho-L-serine at 1868, O-phospho-L-serine at 1871, O-phospho-L-serine at 1875, O-phospho-L-serine at 1878, O-phospho-L-serine at 1882, O-phospho-L-serine at 1889, O-phospho-L-serine at 1892, O-phospho-L-serine at 1896, O-phospho-L-serine at 1899, O-phospho-L-serine at 1906, O-phospho-L-serine at 1910, O-phospho-L-serine at 1913, O-phospho-L-serine at 1917, O-phospho-L-serine at 1920, O-phospho-L-serine at 1924, O-phospho-L-serine at 1927, O-phospho-L-serine at 1931, O-phospho-L-serine at 1934
  Cap Binding Complex (CBC) = complex of ncbp-1, NCBP2 (ncbp-2)
  Alternative Splicing Factors = any of fust-1, pes-4, ptb-1, rsp-8, nonshuttling SRSFs, shuttling SRSFs, Homologues of HNRNPU, shuttling HNRNPs, Homologues of YBX1, rbm-5
  nonshuttling SRSFs = any of rsp-7, rsp-4, rsp-2, rsp-3
  shuttling SRSFs = any of rsp-3, rsp-6, rsp-2, Homologues of SRSF7
  Homologues of SRSF7 = any of SRSF7 (Y57G11A.5), rsp-5, rsp-6
  Homologues of HNRNPU = any of hrpu-1, tofu-2
  shuttling HNRNPs = any of hrpa-1, Homologues of HNRNPA2B1, Homologues of HNRNPA3, hrpf-2, Homologues of HNRNPF, Homologues of HNRNPH2, hrpk-1, hrpl-1, HNRNPM (ZK616.1), hrpr-1
  Homologues of HNRNPA2B1 = any of HNRNPA2B1 (R05D3.8), hrpa-1, sqd-1
  Homologues of HNRNPA3 = any of HNRNPA3 (R05D3.8), hrpa-1, sqd-1
  Homologues of HNRNPF = any of hrpf-2, hrpf-1
  Homologues of HNRNPH2 = any of hrpf-2, hrpf-1
  Homologues of YBX1 = any of cey-4, cey-1, cey-2, cey-3
  Core CPA complex:Spliceosomal A complex (uncleaved pre-mRNA) = complex of Spliceosomal A complex (capped, methylated pre-mRNA), Core CPA complex
Evidence (PubMed): 26891005, 23716637, 33440169, 39305233, 10669729, 31242075, 11585929, 25906188, 30257008, 40217094, 25301780, 7935383, 25301781, 29208711, 31462423, 37661812, 33416026, 25403181, 24149845, 29186539, 24478330, 21295486, 29274231

7. PP1 dephosphorylates RNA Pol II
CPA:Spliceosomal A complex (uncleaved pre-mRNA) + 13 H2O -> 13 Pi + CPA:Spliceosomal A complex (uncleaved pre-mRNA, RNA Pol II Ser5 dephosphorylated)
Location: nucleoplasm
Catalysed by: CPA:Spliceosomal A complex (uncleaved pre-mRNA), protein serine/threonine phosphatase activity (EC 3.1.3.16)
Where:
  CPA:Spliceosomal A complex (uncleaved pre-mRNA) = complex of Spliceosomal A complex (capped, methylated pre-mRNA), CPA complex
  CPA complex = complex of rbpl-1, CF II:ATP, Core CPA complex, PAPOLA, PAPOLG, TUT1, PP1:PPP1R10
  CF II:ATP = complex of pcf-11, CLP1:ATP
  CLP1:ATP = complex of ATP, CLP1 (clpf-1)
  PAPOLA, PAPOLG, TUT1 = any of Homologues of PAPOLA, PAPOLG (pap-1)
  Homologues of PAPOLA = any of PAPOLA (pap-3), PAPOLA (pap-2), PAPOLA (pap-1)
  PP1:PPP1R10 = complex of Homologues of PPP1CA, Ghost homologue of PPP1R10
  Homologues of PPP1CA = any of PPP1CA (R13A5.11), pph-1, PPP1CA (ZK938.1), PPP1CA (T16G12.7), PPP1CA (F40E3.5), PPP1CA (gsp-3), PPP1CA (C09H5.7), PPP1CA (F42G8.8), PPP1CA (F58G1.3), P34350, PPP1CA (F44B9.9), PPP1CA (C06A1.3), PPP1CA (C23G10.1), PPP1CA (C27B7.6), PPP1CA (gsp-2), PPP1CA (F26B1.5), PPP1CA (gsp-4), PPP1CA (ZK354.9), spe-57, PPP1CA (F20D6.6), PPP1CA (R08C7.8), PPP1CA (ZC477.2), PPP1CA (C34D4.2), PPP1CA (F22D6.9), PPP1CA (F23B12.1), PPP1CA (F25B3.4), PPP1CA (F49E11.7), PPP1CA (F52H3.6), PPP1CA (T25B9.2), PPP1CA (C25A6.1), PPP1CA (Y71G12B.30), PPP1CA (R08A2.2), PPP1CA (C47A4.3), PPP1CA (C24H11.1), PPP1CA (C24H11.2), PPP1CA (Y69E1A.4)
  CPA:Spliceosomal A complex (uncleaved pre-mRNA, RNA Pol II Ser5 dephosphorylated) = complex of Spliceosomal A complex (RNA Pol II Ser5 dephosphorylated), CPA complex
  Spliceosomal A complex (RNA Pol II Ser5 dephosphorylated) = complex of dnj-30, tcer-1, rbm-25, Ghost homologue of CCAR1, DHX9 (rha-1), Ghost homologue of DDX5, prp-40, capped, methylated pre-mRNP:CBC complex (RNA Pol II Ser5 dephosphorylated), rbm-5, srrt-1, U1 snRNP, sut-6, U2 snRNP, Ghost homologue of SUGP1, Ghost homologue of RBM39, U2AF, cus-2, Ghost homologue of SRRM2, prp-17
  capped, methylated pre-mRNP:CBC complex (RNA Pol II Ser5 dephosphorylated) = complex of capped, methylated pre-mRNA:CBC Complex (RNA Pol II dephosphorylated on Ser5), Alternative Splicing Factors
  capped, methylated pre-mRNA:CBC Complex (RNA Pol II dephosphorylated on Ser5) = complex of Ghost homologue of pre-mRNA, capped and methylated, RNA Polymerase II holoenzyme complex (dephosphorylated on Ser5):TFIIF complex, Cap Binding Complex (CBC)
  RNA Polymerase II holoenzyme complex (dephosphorylated on Ser5):TFIIF complex = complex of TFIIF, RNA Polymerase II holoenzyme complex (dephosphorylated on Ser5)
  RNA Polymerase II holoenzyme complex (dephosphorylated on Ser5) = complex of rpb-8, rpb-11, rpb-6, rpb-7, p-S2(CTD)-POLR2A (ama-1), POLR2L (rpb-10), POLR2B (rpb-2), rpb-12, rpb-5, rpb-3, rpb-4, POLR2I (rpb-9)
  p-S2(CTD)-POLR2A (ama-1): with O-phospho-L-serine at 1847, O-phospho-L-serine at 1861, O-phospho-L-serine at 1868, O-phospho-L-serine at 1875, O-phospho-L-serine at 1882, O-phospho-L-serine at 1889, O-phospho-L-serine at 1896, O-phospho-L-serine at 1910, O-phospho-L-serine at 1917, O-phospho-L-serine at 1924, O-phospho-L-serine at 1931
Evidence (PubMed): 20516061, 40244850, 12185079, 24204300, 31677974
Followed by: step 8

8. RBBP6 activates CPSF complex
K63-Ub + CPA:Spliceosomal A complex (uncleaved pre-mRNA, RNA Pol II Ser5 dephosphorylated) -> Ub-K63-CPA:Spliceosomal A complex (uncleaved pre-mRNA, RNA Pol II Ser2 dephosphorylated)
Location: nucleoplasm
Catalysed by: CPA:Spliceosomal A complex (uncleaved pre-mRNA, RNA Pol II Ser5 dephosphorylated), ubiquitin-protein transferase activity (active unit: rbpl-1) (EC 6.3.2.19)
Where:
  K63-Ub = any of Ub-63-UBB(1-76) (F52C6.3), Ub-139-UBB(77-152) (F52C6.3), Ub-215-UBB(153-228) (F52C6.3), Homologues of Ub-63-UBC(1-76), Homologues of Ub-139-UBC(77-152), Homologues of Ub-215-UBC(153-228), Homologues of Ub-291-UBC(229-304), Homologues of Ub-367-UBC(305-380), Homologues of Ub-443-UBC(381-456), Homologues of Ub-519-UBC(457-532), Homologues of Ub-595-UBC(533-608), Homologues of Ub-671-UBC(609-684)
  Ub-63-UBB(1-76) (F52C6.3): with ubiquitinylated lysine at 63
  Ub-139-UBB(77-152) (F52C6.3): with ubiquitinylated lysine at 139
  Ub-215-UBB(153-228) (F52C6.3): with ubiquitinylated lysine at 215
  Homologues of Ub-63-UBC(1-76) = any of ubq-1 {ubiquitinylated lysine at 63}, ubq-2 {ubiquitinylated lysine at 63}
  Homologues of Ub-139-UBC(77-152) = any of ubq-1 {ubiquitinylated lysine at 139}, ubq-2 {ubiquitinylated lysine at 139}
  Homologues of Ub-215-UBC(153-228) = any of ubq-1 {ubiquitinylated lysine at 215}, ubq-2 {ubiquitinylated lysine at 215}
  Homologues of Ub-291-UBC(229-304) = any of ubq-1 {ubiquitinylated lysine at 291}, ubq-2 {ubiquitinylated lysine at 291}
  Homologues of Ub-367-UBC(305-380) = any of ubq-1 {ubiquitinylated lysine at 367}, ubq-2 {ubiquitinylated lysine at 367}
  Homologues of Ub-443-UBC(381-456) = any of ubq-1 {ubiquitinylated lysine at 443}, ubq-2 {ubiquitinylated lysine at 443}
  Homologues of Ub-519-UBC(457-532) = any of ubq-1 {ubiquitinylated lysine at 519}, ubq-2 {ubiquitinylated lysine at 519}
  Homologues of Ub-595-UBC(533-608) = any of ubq-1 {ubiquitinylated lysine at 595}, ubq-2 {ubiquitinylated lysine at 595}
  Homologues of Ub-671-UBC(609-684) = any of ubq-1 {ubiquitinylated lysine at 671}, ubq-2 {ubiquitinylated lysine at 671}
  Ub-K63-CPA:Spliceosomal A complex (uncleaved pre-mRNA, RNA Pol II Ser2 dephosphorylated) = complex of Spliceosomal A complex (RNA Pol II Ser5 dephosphorylated), Ub-K63-CPA complex
  Ub-K63-CPA complex = complex of rbpl-1, CF II:ATP, Ub-K63-Core CPA complex, PAPOLA, PAPOLG, TUT1, PP1:PPP1R10
  Ub-K63-Core CPA complex = complex of Ub-K63-(NEW)CPSF, CSTF hexamer, CF I, symk-1
  Ub-K63-(NEW)CPSF = complex of cpsf-2, pfs-2, cpsf-1, fipp-1, cpsf-4, Ub-K63-CPSF3:Zn2+
  Ub-K63-CPSF3:Zn2+ = complex of cpsf-3 {ubiquitinylated lysine}, 2 Zn2+
Evidence (PubMed): 17923699, 38503731, 35177536, 35177537

9. PABPN1-stimulated PAPOL synthesizes polyA tail at proximal 3'UTR PAS
Ub-K63-CPA:Spliceosomal A complex (pre-mRNA cleaved at proximal 3'UTR PAS) + 250 ATP + pabp-2 -> Ub-K63-CPA:PABPN1:Spliceosomal A complex (pre-mRNA polyadenylated at proximal 3'UTR PAS) + 250 PPi
Location: nucleoplasm
Catalysed by: Ub-K63-CPA:Spliceosomal A complex (pre-mRNA cleaved at proximal 3'UTR PAS), poly(A) RNA polymerase activity (active unit: PAPOLA, PAPOLG, TUT1) (EC 2.7.7.19)
Where:
  Ub-K63-CPA:Spliceosomal A complex (pre-mRNA cleaved at proximal 3'UTR PAS) = complex of Ub-K63-CPA complex, Spliceosomal A complex (pre-mRNA cleaved at proximal 3'UTR PAS)
  Spliceosomal A complex (pre-mRNA cleaved at proximal 3'UTR PAS) = complex of dnj-30, tcer-1, rbm-25, Ghost homologue of CCAR1, capped, methylated pre-mRNP:CBC complex (pre-mRNA cleaved at proximal 3'UTR PAS), DHX9 (rha-1), Ghost homologue of DDX5, prp-40, rbm-5, srrt-1, U1 snRNP, sut-6, U2 snRNP, Ghost homologue of SUGP1, Ghost homologue of RBM39, U2AF, cus-2, Ghost homologue of SRRM2, prp-17
  capped, methylated pre-mRNP:CBC complex (pre-mRNA cleaved at proximal 3'UTR PAS) = complex of capped, methylated pre-mRNA:CBC Complex (pre-mRNA cleaved at proximal 3'UTR PAS), Alternative Splicing Factors
  capped, methylated pre-mRNA:CBC Complex (pre-mRNA cleaved at proximal 3'UTR PAS) = complex of Ghost homologue of pre-mRNA, capped and methylated, cleaved at proximal 3'UTR PAS, RNA Polymerase II holoenzyme complex (dephosphorylated on Ser5):TFIIF complex, Cap Binding Complex (CBC)
  Ub-K63-CPA:PABPN1:Spliceosomal A complex (pre-mRNA polyadenylated at proximal 3'UTR PAS) = complex of Spliceosomal A complex (pre-mRNA polyadenylated at proximal 3'UTR PAS), Ub-K63-CPA complex, pabp-2
  Spliceosomal A complex (pre-mRNA polyadenylated at proximal 3'UTR PAS) = complex of dnj-30, tcer-1, rbm-25, Ghost homologue of CCAR1, DHX9 (rha-1), Ghost homologue of DDX5, prp-40, rbm-5, srrt-1, U1 snRNP, sut-6, U2 snRNP, Ghost homologue of SUGP1, Ghost homologue of RBM39, U2AF, capped, methylated pre-mRNP:CBC complex (pre-mRNA polyadenylated at proximal 3'UTR PAS), cus-2, Ghost homologue of SRRM2, prp-17
  capped, methylated pre-mRNP:CBC complex (pre-mRNA polyadenylated at proximal 3'UTR PAS) = complex of capped, methylated pre-mRNA:CBC Complex (pre-mRNA polyadenylated at proximal 3'UTR PAS), Alternative Splicing Factors
  capped, methylated pre-mRNA:CBC Complex (pre-mRNA polyadenylated at proximal 3'UTR PAS) = complex of RNA Polymerase II holoenzyme complex (dephosphorylated on Ser5):TFIIF complex, Ghost homologue of 3'-polyadenylated (proximal 3'UTR PAS), capped pre-mRNA, Cap Binding Complex (CBC)
Evidence (PubMed): 22244330, 24076191, 7852352, 28096519, 30228199, 33985920, 38538052, 12853485, 1878970, 31810758, 19217410, 23306079, 28911096, 18288197

10. PABPN1-stimulated PAPOL synthesizes polyA tail at intronic PAS
250 ATP + Ub-K63-CPA:Spliceosomal A complex (pre-mRNA cleaved at intronic PAS) + pabp-2 -> 250 PPi + Ub-K63-CPA:PABPN1:Spliceosomal A complex (pre-mRNA polyadenylated at intronic PAS)
Location: nucleoplasm
Catalysed by: Ub-K63-CPA:Spliceosomal A complex (pre-mRNA cleaved at intronic PAS), poly(A) RNA polymerase activity (active unit: PAPOLA, PAPOLG, TUT1) (EC 2.7.7.19)
Where:
  Ub-K63-CPA:Spliceosomal A complex (pre-mRNA cleaved at intronic PAS) = complex of Spliceosomal A complex (pre-mRNA cleaved at intronal PAS), Ub-K63-CPA complex
  Spliceosomal A complex (pre-mRNA cleaved at intronal PAS) = complex of dnj-30, tcer-1, rbm-25, Ghost homologue of CCAR1, DHX9 (rha-1), Ghost homologue of DDX5, prp-40, rbm-5, srrt-1, U1 snRNP, sut-6, U2 snRNP, Ghost homologue of SUGP1, Ghost homologue of RBM39, U2AF, capped, methylated pre-mRNP:CBC complex (pre-mRNA cleaved at intronic PAS), cus-2, Ghost homologue of SRRM2, prp-17
  capped, methylated pre-mRNP:CBC complex (pre-mRNA cleaved at intronic PAS) = complex of capped, methylated pre-mRNA:CBC Complex (pre-mRNA cleaved at intronic PAS), Alternative Splicing Factors
  capped, methylated pre-mRNA:CBC Complex (pre-mRNA cleaved at intronic PAS) = complex of RNA Polymerase II holoenzyme complex (dephosphorylated on Ser5):TFIIF complex, Cap Binding Complex (CBC), Ghost homologue of pre-mRNA, capped and methylated, cleaved at intronic PAS
  Ub-K63-CPA:PABPN1:Spliceosomal A complex (pre-mRNA polyadenylated at intronic PAS) = complex of Ub-K63-CPA complex, Spliceosomal A complex (pre-mRNA polyadenylated at intronic PAS), pabp-2
  Spliceosomal A complex (pre-mRNA polyadenylated at intronic PAS) = complex of dnj-30, tcer-1, rbm-25, Ghost homologue of CCAR1, DHX9 (rha-1), Ghost homologue of DDX5, prp-40, rbm-5, srrt-1, U1 snRNP, sut-6, U2 snRNP, Ghost homologue of SUGP1, Ghost homologue of RBM39, capped, methylated pre-mRNP:CBC complex (pre-mRNA polyadenylated at intronic PAS), U2AF, cus-2, Ghost homologue of SRRM2, prp-17
  capped, methylated pre-mRNP:CBC complex (pre-mRNA polyadenylated at intronic PAS) = complex of capped, methylated pre-mRNA:CBC Complex (pre-mRNA polyadenylated at intronic PAS), Alternative Splicing Factors
  capped, methylated pre-mRNA:CBC Complex (pre-mRNA polyadenylated at intronic PAS) = complex of RNA Polymerase II holoenzyme complex (dephosphorylated on Ser5):TFIIF complex, Ghost homologue of 3'-polyadenylated (intronic PAS), capped pre-mRNA, Cap Binding Complex (CBC)
Evidence (PubMed): 22244330, 24076191, 7852352, 28096519, 8313473, 38538052, 37260513, 12853485, 31242075, 1878970, 31810758, 29712909, 19217410, 23306079, 28911096, 18288197

11. Formation of the CF II complex
CLP1 (clpf-1) + pcf-11 -> CF II
Location: nucleoplasm
Where:
  CF II = complex of CLP1 (clpf-1), pcf-11
Evidence (PubMed): 17495927, 19217410, 11060040, 30840896, 15998810, 30139799, 19217409, 30819644, 23474986

12. PABPN1-stimulated PAPOL synthesizes polyA tail at distal 3'UTR PAS
Ub-K63-CPA:Spliceosomal A complex (pre-mRNA cleaved at distal 3'UTR PAS) + 250 ATP + pabp-2 -> 250 PPi + Ub-K63-CPA:PABPN1:Spliceosomal A complex (pre-mRNA polyadenylated at distal 3'UTR PAS)
Location: nucleoplasm
Catalysed by: Ub-K63-CPA:Spliceosomal A complex (pre-mRNA cleaved at distal 3'UTR PAS), poly(A) RNA polymerase activity (active unit: PAPOLA, PAPOLG, TUT1) (EC 2.7.7.19)
Where:
  Ub-K63-CPA:Spliceosomal A complex (pre-mRNA cleaved at distal 3'UTR PAS) = complex of Ub-K63-CPA complex, Spliceosomal A complex (pre-mRNA cleaved at distal 3'UTR PAS)
  Spliceosomal A complex (pre-mRNA cleaved at distal 3'UTR PAS) = complex of dnj-30, tcer-1, rbm-25, Ghost homologue of CCAR1, DHX9 (rha-1), Ghost homologue of DDX5, prp-40, rbm-5, srrt-1, U1 snRNP, sut-6, U2 snRNP, Ghost homologue of SUGP1, capped, methylated pre-mRNP:CBC complex (pre-mRNA cleaved at distal 3'UTR PAS), Ghost homologue of RBM39, U2AF, cus-2, Ghost homologue of SRRM2, prp-17
  capped, methylated pre-mRNP:CBC complex (pre-mRNA cleaved at distal 3'UTR PAS) = complex of capped, methylated pre-mRNA:CBC Complex (pre-mRNA cleaved at distal 3'UTR PAS), Alternative Splicing Factors
  capped, methylated pre-mRNA:CBC Complex (pre-mRNA cleaved at distal 3'UTR PAS) = complex of RNA Polymerase II holoenzyme complex (dephosphorylated on Ser5):TFIIF complex, Cap Binding Complex (CBC), Ghost homologue of pre-mRNA, capped and methylated, cleaved at distal 3'UTR PAS
  Ub-K63-CPA:PABPN1:Spliceosomal A complex (pre-mRNA polyadenylated at distal 3'UTR PAS) = complex of Ub-K63-CPA complex, Spliceosomal A complex (pre-mRNA polyadenylated at distal 3'UTR PAS), pabp-2
  Spliceosomal A complex (pre-mRNA polyadenylated at distal 3'UTR PAS) = complex of dnj-30, tcer-1, rbm-25, Ghost homologue of CCAR1, DHX9 (rha-1), Ghost homologue of DDX5, prp-40, rbm-5, srrt-1, U1 snRNP, sut-6, U2 snRNP, Ghost homologue of SUGP1, Ghost homologue of RBM39, capped, methylated pre-mRNP:CBC complex (pre-mRNA polyadenylated at distal 3'UTR PAS), U2AF, cus-2, Ghost homologue of SRRM2, prp-17
  capped, methylated pre-mRNP:CBC complex (pre-mRNA polyadenylated at distal 3'UTR PAS) = complex of capped, methylated pre-mRNA:CBC Complex (pre-mRNA polyadenylated at distal 3'UTR PAS), Alternative Splicing Factors
  capped, methylated pre-mRNA:CBC Complex (pre-mRNA polyadenylated at distal 3'UTR PAS) = complex of Ghost homologue of 3'-polyadenylated (distal 3'UTR PAS), capped pre-mRNA, RNA Polymerase II holoenzyme complex (dephosphorylated on Ser5):TFIIF complex, Cap Binding Complex (CBC)
Evidence (PubMed): 22244330, 24076191, 7852352, 28096519, 30228199, 33985920, 38538052, 12853485, 1878970, 31810758, 19217410, 23306079, 35013598, 30360761, 28911096, 18288197

Participating genes (139): C06A1.3, C09H5.7, C23G10.1, C24H11.1, C24H11.2, C25A6.1, C27B7.6, C34D4.2, C46F11.4, C47A4.3, F20D6.6, F22D6.9, F23B12.1, F25B3.4, F26B1.5, F40E3.5, F42G8.8, F44B9.9, F49E11.7, F52C6.3, F52H3.6, F58G1.3, P34350, R05D3.8, R08A2.2, R08C7.8, R13A5.11, T16G12.7, T25B9.2, Y57G11A.5, Y69E1A.4, Y71G12B.30, ZC477.2, ZK354.9, ZK616.1, ZK938.1, ama-1, cey-1, cey-2, cey-3, cey-4, cfim-1, cfim-2, clpf-1, cpf-1, cpf-2, cpsf-1, cpsf-2, cpsf-3, cpsf-4, cus-2, ddx-15, ddx-46, dnj-30, fipp-1, fust-1, gsp-2, gsp-3, gsp-4, gtf-2F1, gtf-2F2, hrpa-1, hrpf-1, hrpf-2, hrpk-1, hrpl-1, hrpr-1, hrpu-1, mog-2, ncbp-1, ncbp-2, pabp-2, pap-1, pap-2, pap-3, pcf-11, pes-4, pfs-2, phf-5, pph-1, prp-17, prp-21, prp-40, prp-9, ptb-1, rbm-17, rbm-25, rbm-5, rbpl-1, repo-1, rha-1, rnp-2, rnp-3, rnp-6, rnp-7, rpb-10, rpb-11, rpb-12, rpb-2, rpb-3, rpb-4, rpb-5, rpb-6, rpb-7, rpb-8, rpb-9, rsp-2, rsp-3, rsp-4, rsp-5, rsp-6, rsp-7, rsp-8, sap-140, sap-49, sftb-1, sftb-2, snr-1, snr-2, snr-3, snr-4, snr-5, snr-6, snr-7, snrp-3, spe-57, sqd-1, srrt-1, suf-1, sut-6, symk-1, tag-65, tcer-1, teg-4, tofu-2, uaf-1, uaf-2, ubq-1, ubq-2